tetrapyrrole biosynthesis I (from glutamate)

Organism: Zea mays Oh7B
Source: MaizeGDB_E2P2_Oh7B E2P2 pathway table (computationally predicted pathway/genome database)

Steps:
1. a tRNAglu + L-glutamate + ATP => an L-glutamyl-[tRNAGlu] + diphosphate + AMP (EC 6.1.1.17; GLURS-RXN)
   enzyme: glutamate--tRNA ligase, encoded by Zm00038ab003770, Zm00038ab207510, Zm00038ab211820, Zm00038ab234710, Zm00038ab345410, Zm00038ab419550
2. an L-glutamyl-[tRNAGlu] + NADPH + H+ => (S)-4-amino-5-oxopentanoate + NADP+ + a tRNAglu (EC 1.2.1.70; GLUTRNAREDUCT-RXN)
   enzyme: glutamyl-tRNA reductase, encoded by Zm00038ab045750, Zm00038ab224880, Zm00038ab442430
3. (S)-4-amino-5-oxopentanoate => 5-aminolevulinate (EC 5.4.3.8; GSAAMINOTRANS-RXN)
   enzyme: glutamate-1-semialdehyde 2,1-aminomutase, encoded by Zm00038ab298090
4. 2 5-aminolevulinate => H+ + 2 H2O + porphobilinogen (EC 4.2.1.24; PORPHOBILSYNTH-RXN)
   enzyme: porphobilinogen synthase, encoded by Zm00038ab231580
5. 4 porphobilinogen + H2O => preuroporphyrinogen + 4 ammonium (EC 2.5.1.61; OHMETHYLBILANESYN-RXN)
   enzyme: hydroxymethylbilane synthase, encoded by Zm00038ab210820, Zm00038ab237520
6. preuroporphyrinogen => uroporphyrinogen-III + H2O (EC 4.2.1.75; UROGENIIISYN-RXN)
   enzyme: uroporphyrinogen-III synthase, encoded by Zm00038ab006800

Genes (14): Zm00038ab003770, Zm00038ab207510, Zm00038ab211820, Zm00038ab234710, Zm00038ab345410, Zm00038ab419550, Zm00038ab045750, Zm00038ab224880, Zm00038ab442430, Zm00038ab298090, Zm00038ab231580, Zm00038ab210820, Zm00038ab237520, Zm00038ab006800

Identifier: PWY-5188
Pathway class: Tetrapyrrole Biosynthesis
Part of: superpathway of proto- and siroheme biosynthesis
Linked pathways: uroporphyrinogen-III -> heme b biosynthesis II (oxygen-independent) -> siroheme biosynthesis
Evidence in the reference record: experimental

Summary (from the reference record of this pathway):
Tetrapyrroles are compounds whose molecules have four rings of the pyrrole type, generally linked together by single-atom bridges between the alpha positions of the five-membered pyrrole rings. Tetrapyrroles function as a metal-binding cofactor in many important enzymes, proteins and pigments, such as heme, chlorophyll, cobalamine (vitamin B12), siroheme, and cofator F430. The biosynthesis of all of these cofactors start in a similar manner, with the production of the intermediate uroporphyrinogen-III. This intermediate is an important branch point: its methylation directs it toward siroheme, cobalamin or cofactor F430 synthesis, while decarboxylation directs it toward the synthesis of heme and chlorophyll [PMID 14633982]. The tetrapyrrole biosynthetic pathway shown here, which starts with glutamate, is found in plants, many bacteria (including Escherichia coli), and the archaea. The bisynthetic pathway proceed proceed through the important intermediate uroporphyrinogen-III, which is a major branch point that leads to biosynthesis of different tetrapyrrole compounds.
